One subsystem of iTO977_v1.00_raven (YeastsModels), a genome-scale metabolic model of Saccharomyces cerevisiae S288C: 9 reactions.

1. Homoisocitrate dehydrogenase, mitochondrial, EC 1.1.1.87
   NAD(+) + homoisocitrate <=> 2-oxoadipate + CO2 + NADH  (mitochondrion)

2. Non-enzymatic reaction
   oxaloglutarate <=> 2-oxoadipate + CO2  (mitochondrion)

3. Homoaconitase, mitochondrial, EC 4.2.1.36
   homoisocitrate <=> but-1-ene-1,2,4-tricarboxylate  (mitochondrion)

4. 2-methylcitrate dehydratase, EC 4.2.1.79
   homocitrate <=> but-1-ene-1,2,4-tricarboxylate  (mitochondrion)

5. 2-aminoadipate transaminase, EC 2.6.1.39
   2-oxoadipate + L-glutamate <=> 2-oxoglutarate + L-2-aminoadipate  (cytoplasm)

6. Saccharopine dehydrogenase [NAD+, L-lysine-forming], EC 1.5.1.7
   L-saccharopine + NAD(+) <=> 2-oxoglutarate + L-lysine + NADH  (cytoplasm)

7. L-aminoadipate-semialdehyde dehydrogenase, EC 1.2.1.31
   ATP + L-2-aminoadipate + NADPH => AMP + L-2-aminoadipate 6-semialdehyde + NADP(+) + diphosphate  (cytoplasm)

8. Saccharopine dehydrogenase [NADP+, L-glutamate-forming], EC 1.5.1.10
   L-2-aminoadipate 6-semialdehyde + L-glutamate + NADPH <=> L-saccharopine + NADP(+)  (cytoplasm)

9. L-aminoadipate-semialdehyde dehydrogenase, EC 1.2.1.31
   ATP + L-2-aminoadipate + NADH => AMP + L-2-aminoadipate 6-semialdehyde + NAD(+) + diphosphate  (cytoplasm)

Subsystem: Lysine metabolism